Organism: Aurantiacibacter zhengii. Proteins placed by automatic annotation (unreviewed entries).

Member: glycine hydroxymethyltransferase (EC 2.1.2.1); D-alanine 2-hydroxymethyltransferase (EC 2.1.2.7). Genes: glyA (D2V07_01300, A0A418NWD8)
  (6R)-5,10-methylene-5,6,7,8-tetrahydrofolate + glycine + H2O = (6S)-5,6,7,8-tetrahydrofolate + L-serine [RHEA:15481]
  (6R)-5,10-methylene-5,6,7,8-tetrahydrofolate + D-alanine + H2O = 2-methylserine + (6S)-5,6,7,8-tetrahydrofolate [RHEA:10064]
Member: methylenetetrahydrofolate reductase (NADH) (EC 1.5.1.54); methylenetetrahydrofolate reductase [NAD(P)H] (EC 1.5.1.20). Genes: metF (D2V07_10885, A0A418NRW4)
  (6S)-5-methyl-5,6,7,8-tetrahydrofolate + NAD(+) = (6R)-5,10-methylene-5,6,7,8-tetrahydrofolate + NADH + H(+) [RHEA:19821]
Member: formate--tetrahydrofolate ligase (EC 6.3.4.3). Genes: fhs (D2V07_04525, A0A418NUI2)
  (6S)-5,6,7,8-tetrahydrofolate + formate + ATP = (6R)-10-formyltetrahydrofolate + ADP + phosphate [RHEA:20221]
Member: methylenetetrahydrofolate dehydrogenase (NADP(+)) (EC 1.5.1.5); methenyltetrahydrofolate cyclohydrolase (EC 3.5.4.9). Genes: folD (D2V07_11500, A0A418NSJ9)
  (6R)-5,10-methylene-5,6,7,8-tetrahydrofolate + NADP(+) = (6R)-5,10-methenyltetrahydrofolate + NADPH [RHEA:22812]
  (6R)-5,10-methenyltetrahydrofolate + H2O = (6R)-10-formyltetrahydrofolate + H(+) [RHEA:23700]
Member: methenyltetrahydrofolate cyclohydrolase (EC 3.5.4.9); methylenetetrahydrofolate dehydrogenase (NADP(+)) (EC 1.5.1.5). Genes: folD (D2V07_11495, A0A418NS68)
  (6R)-5,10-methenyltetrahydrofolate + H2O = (6R)-10-formyltetrahydrofolate + H(+) [RHEA:23700]
  (6R)-5,10-methylene-5,6,7,8-tetrahydrofolate + NADP(+) = (6R)-5,10-methenyltetrahydrofolate + NADPH [RHEA:22812]

Pathway: tetrahydrofolate interconversion (one-carbon metabolism) in Aurantiacibacter zhengii.
